Siroheme biosynthesis in Sphingomonas parva (ex Maeng et al. 2020)

Class: Porphyrin-containing compound metabolism. Proteins placed by automatic annotation (unreviewed entries).

Sub-pathway: sirohydrochlorin from precorrin-2
Step 1 of 1: precorrin-2 dehydrogenase (EC 1.3.1.76). Genes: cobA (E2493_16750, A0A4Y8ZQH8)
  precorrin-2 + NAD(+) = sirohydrochlorin + NADH + 2 H(+) [RHEA:15613]
